A KEGG organism pathway
Organism: Plautia stali symbiont (Prokaryotes > Bacteria > Enterobacteria > unclassified Enterobacteriaceae)
The steps and any description are KEGG's general ones. This genome's genes are matched to them by orthology.
Only part of this genome's gene assignments is listed here.

Reactions:
- Geraniol => Geranial. Geraniol + NADP+ <=> Geranial + NADPH + H+ (R03581, EC 1.1.1.183). Catalysed by alcohol/geraniol dehydrogenase (NADP+): E05_27690.
- 7-Methyl-3-oxo-6-octenoyl-CoA => 5-Methylhex-4-enoyl-CoA. 7-Methyl-3-oxo-6-octenoyl-CoA + CoA <=> 5-Methylhex-4-enoyl-CoA + Acetyl-CoA (R08091, EC 2.3.1.16). Catalysed by acetyl-CoA acyltransferase: E05_20160.
- 5-Methyl-3-oxo-4-hexenoyl-CoA => 3-Methylcrotonyl-CoA. 5-Methyl-3-oxo-4-hexenoyl-CoA + CoA <=> 3-Methylcrotonyl-CoA + Acetyl-CoA (R08095, EC 2.3.1.16). Catalysed by acetyl-CoA acyltransferase: E05_20160.
- Nerol => cis-Citral. Nerol + NADP+ <=> cis-Citral + NADPH + H+ (R08083, EC 1.1.1.183). Catalysed by alcohol/geraniol dehydrogenase (NADP+): E05_27690.

This pathway is Pinene, camphor and geraniol degradation - Plautia stali symbiont.
KEGG pathway psts00907
Class: Metabolism > Metabolism of terpenoids and polyketides
